Clusters of the STRING functional association network
Organism: Pan troglodytes
Each line gives the genes, then the name.

LUZP2, ANKRD55, ZNF709-2, ZNF709, PRTFDC1 -> Mixed, incl. Hypoxanthine phosphoribosyl transferase
TMEM168, FBXW5, IFRD1, GPR85, TFEC -> Mixed, incl. Myoblast fate determination, and Domain of unknown function (DUF3371)
IFFO2, OLFML3, ZBTB18, C1H1orf100, ZNF672, RBM4B, FOXJ2, MARCHF9, MESP1, FOXI1, FSCN1, BRI3-2, TMEM74, NCOA7, CCDC153, TMEM151B, FOXQ1, ZBTB42, LIMCH1, C12H12orf29, LRRC23, ACOT7, RPRML, ENSPTRP00000070345, TMEM119, LRRFIP1, PPP1R2C, RPRML-2, EIF2A, BRI3, GLI4, IFFO1, ENSPTRP00000086555, RNF44, FOXJ3, SOSTDC1-2, TPPP3, TPPP, ENSPTRP00000093040, DESI2 -> Mostly uncharacterized, incl. Fork head domain conserved site 2, and p25-alpha
OLFML3, ZBTB18, RBM4B, FOXJ2, MESP1, FOXI1, FSCN1, BRI3-2, NCOA7, CCDC153, TMEM151B, FOXQ1, ZBTB42, LIMCH1, C12H12orf29, LRRC23, ACOT7, ENSPTRP00000070345, TMEM119, LRRFIP1, PPP1R2C, EIF2A, BRI3, GLI4, ENSPTRP00000086555, RNF44, FOXJ3, SOSTDC1-2, TPPP3, TPPP, ENSPTRP00000093040 -> Mostly uncharacterized, incl. Forkhead box protein J2/3-like, and p25-alpha
OLFML3, ZBTB18, RBM4B, FOXJ2, FSCN1, NCOA7, TMEM151B, ZBTB42, LIMCH1, C12H12orf29, LRRC23, ACOT7, ENSPTRP00000070345, TMEM119, LRRFIP1, EIF2A, GLI4, RNF44, FOXJ3, ENSPTRP00000093040 -> Mostly uncharacterized, incl. Forkhead box protein J2/3-like, and Transmembrane protein 151
RBM4B, FOXJ2, FSCN1, LIMCH1, C12H12orf29, LRRC23, ENSPTRP00000070345, LRRFIP1, EIF2A, GLI4, RNF44, ENSPTRP00000093040 -> Mostly uncharacterized, incl. Forkhead box protein J2/3-like, and Domain of unknown function DUF4757
RBM4B, LIMCH1, LRRC23, GLI4, RNF44 -> Mixed, incl. Domain of unknown function DUF4757, and Leucine Rich repeats (2 copies)
ZBTB18, NCOA7, ZBTB42, ACOT7, FOXJ3 -> Mixed, incl. Forkhead box protein J2/3-like, and Palmitic acid metabolic process
MESP1, FOXI1, BRI3-2, CCDC153, FOXQ1, PPP1R2C, BRI3, ENSPTRP00000086555, SOSTDC1-2, TPPP3, TPPP -> Mixed, incl. p25-alpha , and Cardiac atrium formation
BRI3-2, FOXQ1, PPP1R2C, BRI3, ENSPTRP00000086555, TPPP -> Mixed, incl. p25-alpha , and Protein phosphatase inhibitor 2 (IPP-2)
MESP1, FOXI1, CCDC153, SOSTDC1-2, TPPP3 -> Mixed, incl. Cardiac atrium formation, and p25-alpha
IFFO2, C1H1orf100, ZNF672, MARCHF9, IFFO1, DESI2 -> Mixed, incl. DNA double-strand break attachment to nuclear envelope, and PPPDE peptidase domain
ETV3L, UACA, ZNF764, ZNF689, ZNF750, SLC25A41, AAMP, FBXO38, SMIM8, SMIM19, GSDMC, ZBTB26, CCDC127, ZNF821, SMIM9, AEN, C17H17orf107, PRR22, TCP10L, ZNF484, EIF1AD, ZBED5, ZMAT3, KLF7, SLC25A15, ELF2, ZBTB6, TMEM106A, ANG, RNH1, ZNF324B, FAM104A, TMEM140, SERTM2, ENSPTRP00000071406, TMEM210, ZNF655, ENSPTRP00000075374, ZNF324, FAM156B, ENSPTRP00000078875, CTXND2, ENSPTRP00000081405, PHLDA3, FKBP15, ENSPTRP00000086610, TUNAR, ELF1, RNASE4, AGAP1, ASB7, ENSPTRP00000089363, GSDMB, TINCR, ZNF699, AJM1 -> Mostly uncharacterized, incl. RUNX1 regulates transcription of genes involved in BCR signaling, and angiogenin-PRI complex
ZNF750, SLC25A41, AAMP, FBXO38, SMIM8, SMIM19, SMIM9, AEN, PRR22, ZNF484, EIF1AD, ZBED5, ZMAT3, KLF7, SLC25A15, TMEM106A, ANG, RNH1, SERTM2, ENSPTRP00000071406, TMEM210, FAM156B, CTXND2, PHLDA3, TUNAR, RNASE4, TINCR, ZNF699, AJM1 -> Mostly uncharacterized, incl. angiogenin-PRI complex, and PHLDA family
ZNF750, SLC25A41, SMIM8, SMIM9, PRR22, EIF1AD, SLC25A15, TMEM106A, SERTM2, ENSPTRP00000071406, TMEM210, FAM156B, CTXND2, TUNAR, TINCR, AJM1 -> Mostly uncharacterized, incl. Cortexin of kidney, and Zinc finger protein 750
SLC25A41, SMIM8, SMIM9, PRR22, SERTM2, ENSPTRP00000071406, TMEM210, CTXND2, TUNAR, TINCR, AJM1 -> Mostly uncharacterized, incl. Cortexin of kidney, and Serine-rich and transmembrane domain-containing protein
SLC25A41, SMIM8, SMIM9, PRR22, TMEM210, AJM1 -> Mixed, incl. Mitochondrial ATP transmembrane transport, and Amino acid transport across the plasma membrane
SERTM2, ENSPTRP00000071406, CTXND2, TUNAR, TINCR -> Mixed, incl. Cortexin of kidney, and Serine-rich and transmembrane domain-containing protein
ZNF750, EIF1AD, SLC25A15, TMEM106A, FAM156B -> Mixed, incl. Zinc finger protein 750, and CD86 biosynthetic process
AAMP, FBXO38, SMIM19, AEN, ZNF484, ZBED5, ZMAT3, KLF7, ANG, RNH1, PHLDA3, RNASE4, ZNF699 -> Mixed, incl. angiogenin-PRI complex, and PHLDA family
AAMP, SMIM19, AEN, ZNF484, ZBED5, ZMAT3, PHLDA3 -> Mixed, incl. PHLDA family, and Zinc finger, BED-type
FBXO38, KLF7, ANG, RNH1, RNASE4, ZNF699 -> Mixed, incl. angiogenin-PRI complex, and F-box domain
SRRM1, SNIP1, SCNM1, BUD13, ARMC7, CRIPT, PPIL2, CWC27, RNF113A, ENSPTRP00000067759, GPKOW, SRRM2, DHX16, ENSPTRP00000084908, RBMX2, DHX38, RBM48-2 -> Mixed, incl. Cyclophilin-type peptidyl-prolyl cis-trans isomerase, cyclophilin A-like, and U2-type precatalytic spliceosome
ETV3L, UACA, ZNF764, ZNF689, GSDMC, ZBTB26, CCDC127, ZNF821, C17H17orf107, TCP10L, ELF2, ZBTB6, ZNF324B, FAM104A, TMEM140, ZNF655, ENSPTRP00000075374, ZNF324, ENSPTRP00000078875, ENSPTRP00000081405, FKBP15, ENSPTRP00000086610, ELF1, AGAP1, ASB7, ENSPTRP00000089363, GSDMB -> Mixed, incl. RUNX1 regulates transcription of genes involved in BCR signaling, and Gasdermin
ETV3L, ZNF764, ZNF689, ZBTB26, CCDC127, C17H17orf107, ZBTB6, ZNF324B, FAM104A, TMEM140, ZNF655, ENSPTRP00000075374, ZNF324, ASB7, ENSPTRP00000089363 -> Mostly uncharacterized, incl. Protein FAM104, and Transforming growth factor beta receptor complex assembly
ZNF764, ZNF689, ZBTB26, CCDC127, ZBTB6, ZNF324B, FAM104A, ENSPTRP00000075374, ZNF324, ASB7 -> Mixed, incl. Protein FAM104, and Transforming growth factor beta receptor complex assembly
ZNF764, ZNF689, ZNF324B, ENSPTRP00000075374, ZNF324 -> Mixed, incl. Transforming growth factor beta receptor complex assembly, and Skeletal muscle cell differentiation
ZBTB26, CCDC127, ZBTB6, FAM104A, ASB7 -> Mixed, incl. Protein FAM104, and SOCS box-like domain superfamily
SRRM1, SNIP1, BUD13, PPIL2, CWC27, RNF113A, GPKOW, DHX16, ENSPTRP00000084908, RBMX2, DHX38 -> Mixed, incl. Cyclophilin-type peptidyl-prolyl cis-trans isomerase, cyclophilin A-like, and Oligonucleotide/oligosaccharide-binding (OB)-fold
ETV3L, C17H17orf107, TMEM140, ZNF655, ENSPTRP00000089363 -> ETS family, and Negative regulation of G1/S transition of mitotic cell cycle
UACA, GSDMC, ZNF821, TCP10L, ELF2, ENSPTRP00000081405, FKBP15, ENSPTRP00000086610, ELF1, AGAP1, GSDMB -> Mixed, incl. RUNX1 regulates transcription of genes involved in BCR signaling, and Gasdermin
UACA, GSDMC, TCP10L, FKBP15, GSDMB -> Gasdermin, and T-complex protein 10 family
PPIL2, CWC27, RNF113A, GPKOW, DHX16, DHX38 -> Mixed, incl. Cyclophilin-type peptidyl-prolyl cis-trans isomerase, cyclophilin A-like, and Pre-mRNA-splicing factor CWC24-like
ZNF821, ELF2, ENSPTRP00000081405, ENSPTRP00000086610, ELF1 -> RUNX1 regulates transcription of genes involved in BCR signaling
RNF186, GSG1, CGRRF1, FAM227B, TEX9, RNFT1, NOL4, RNF144A, RNF149, ARHGAP15, RNF175, CCDC112, RNF144B, ZNF165, RNF216, ANKIB1, RNF183, RNF19B, RNF121, FATE1, NOL4L, ZNF319, VSIG1, RNF182, ENSPTRP00000068376, ENSPTRP00000069251, ENSPTRP00000076301, RBM43, TMEM273, CGREF1, VXN, ENSPTRP00000081304, ENSPTRP00000082110, ANKIB1-2, LEMD1, OTULINL, ENSPTRP00000090552, ENSPTRP00000091966, CCDC110 -> Mixed, incl. In Between Ring fingers, and Nucleolar protein 4 family
RNF186, GSG1, CGRRF1, RNFT1, RNF149, RNF175, ZNF165, RNF183, RNF121, FATE1, ZNF319, VSIG1, RNF182, ENSPTRP00000068376, ENSPTRP00000069251, ENSPTRP00000076301, TMEM273, CGREF1, LEMD1, ENSPTRP00000090552, CCDC110 -> Mostly uncharacterized, incl. RING finger protein RNF121/RNF175, and Negative regulation of mitochondrial calcium ion concentration
RNF186, GSG1, CGRRF1, RNFT1, RNF149, RNF175, RNF121, ZNF319, RNF182, ENSPTRP00000068376, ENSPTRP00000076301, TMEM273, CGREF1, ENSPTRP00000090552 -> Mixed, incl. RING finger protein RNF121/RNF175, and Positive regulation of ERAD pathway
RNF186, RNF175, RNF121, RNF182, ENSPTRP00000068376, ENSPTRP00000076301, ENSPTRP00000090552 -> Mixed, incl. RING finger protein RNF121/RNF175, and Protein K29-linked ubiquitination
ZNF165, RNF183, FATE1, ENSPTRP00000069251, CCDC110 -> Negative regulation of mitochondrial calcium ion concentration, and cis-Golgi network membrane
FAM227B, TEX9, NOL4, RNF144A, ARHGAP15, CCDC112, RNF144B, RNF216, ANKIB1, RNF19B, NOL4L, RBM43, VXN, ENSPTRP00000081304, ENSPTRP00000082110, ANKIB1-2, OTULINL, ENSPTRP00000091966 -> Mixed, incl. In Between Ring fingers, and Nucleolar protein 4 family
